Clusters of the STRING functional association network
Organism: Flavobacterium johnsoniae UW101
Each line gives the genes, then the name.

FJOH_RS00915, FJOH_RS00920, FJOH_RS00925, FJOH_RS00930, FJOH_RS00935, FJOH_RS16085, FJOH_RS16090, FJOH_RS17465, FJOH_RS17470, FJOH_RS17475, FJOH_RS17480, FJOH_RS17485, FJOH_RS17490 -> Mixed, incl. Hydroxynitrile lyase-like, cupin domain, and Dienelactone hydrolase family
FJOH_RS16085, FJOH_RS16090, FJOH_RS17465, FJOH_RS17470, FJOH_RS17475, FJOH_RS17480, FJOH_RS17485, FJOH_RS17490 -> Mixed, incl. Hydroxynitrile lyase-like, cupin domain, and Dienelactone hydrolase family
FJOH_RS00915, FJOH_RS00920, FJOH_RS00925, FJOH_RS00930, FJOH_RS00935 -> Mixed, incl. Aldo-keto reductase, and Cation/H+ exchanger, CPA1 family, bacteria
FJOH_RS06655, FJOH_RS06660, FJOH_RS06670, FJOH_RS17100, FJOH_RS17105, FJOH_RS17110, FJOH_RS17115, FJOH_RS20830, FJOH_RS20835, FJOH_RS20845, FJOH_RS20850, FJOH_RS20855, FJOH_RS20865, FJOH_RS23870, FJOH_RS23875, FJOH_RS23880, FJOH_RS26395, FJOH_RS26115 -> Mixed, incl. LysR, substrate-binding, and Arginine biosynthetic process
FJOH_RS17100, FJOH_RS17105, FJOH_RS17110, FJOH_RS17115, FJOH_RS23870, FJOH_RS23875, FJOH_RS23880 -> Mixed, incl. LysR, substrate-binding, and Methyltransferase domain 25
FJOH_RS20830, FJOH_RS20835, FJOH_RS20845, FJOH_RS20850, FJOH_RS20855, FJOH_RS20865 -> Mixed, incl. Transcription regulators MarR/SlyA-like, and Import into cell
uppP, FJOH_RS09205, FJOH_RS09845, FJOH_RS10180, FJOH_RS10185, FJOH_RS10195, FJOH_RS10200, FJOH_RS10205, FJOH_RS10440, FJOH_RS10445, FJOH_RS10450, FJOH_RS12985, FJOH_RS12990, FJOH_RS13005, FJOH_RS14750, FJOH_RS14755, FJOH_RS26270, FJOH_RS14765, FJOH_RS14770, FJOH_RS15490, FJOH_RS15495, FJOH_RS15500, FJOH_RS15505, arsB, FJOH_RS15525, FJOH_RS15530, chrA, FJOH_RS15605, FJOH_RS15610, FJOH_RS15615, FJOH_RS15620, FJOH_RS15625, FJOH_RS15630, FJOH_RS16000, FJOH_RS16005, FJOH_RS16010, FJOH_RS16015, FJOH_RS16025, FJOH_RS16030, FJOH_RS16035, FJOH_RS16105, FJOH_RS16540, mprF, FJOH_RS16550, FJOH_RS16555, FJOH_RS16560, FJOH_RS19890, FJOH_RS21885, FJOH_RS21890, FJOH_RS21895, FJOH_RS21900, FJOH_RS22845, FJOH_RS22850, FJOH_RS22855, FJOH_RS22860, FJOH_RS22870, FJOH_RS22875, FJOH_RS22880 -> Mostly uncharacterized, incl. Protein of unknown function DUF6428, and Blockage of phagosome acidification
FJOH_RS09845, FJOH_RS10180, FJOH_RS10185, FJOH_RS10195, FJOH_RS10200, FJOH_RS10205, FJOH_RS10440, FJOH_RS10445, FJOH_RS10450, FJOH_RS12985, FJOH_RS12990, FJOH_RS13005, FJOH_RS14750, FJOH_RS14755, FJOH_RS26270, FJOH_RS14765, FJOH_RS14770, FJOH_RS15605, FJOH_RS15610, FJOH_RS15615, FJOH_RS15620, FJOH_RS15625, FJOH_RS15630, FJOH_RS16105, FJOH_RS16540, mprF, FJOH_RS16550, FJOH_RS16555, FJOH_RS16560, FJOH_RS19890, FJOH_RS21885, FJOH_RS21890, FJOH_RS21895, FJOH_RS21900 -> Mostly uncharacterized, incl. Polyketide synthase, enoylreductase domain, and Cyclic nucleotide-binding domain
FJOH_RS12985, FJOH_RS12990, FJOH_RS13005, FJOH_RS14750, FJOH_RS14755, FJOH_RS26270, FJOH_RS14765, FJOH_RS14770, FJOH_RS16105, FJOH_RS16540, mprF, FJOH_RS16550, FJOH_RS16555, FJOH_RS16560, FJOH_RS21885, FJOH_RS21890, FJOH_RS21895, FJOH_RS21900 -> Mostly uncharacterized, incl. Polyketide synthase, enoylreductase domain, and Lysylphosphatidylglycerol synthase TM region
FJOH_RS12985, FJOH_RS12990, FJOH_RS13005, FJOH_RS16105, FJOH_RS16540, mprF, FJOH_RS16550, FJOH_RS16555, FJOH_RS16560, FJOH_RS21885, FJOH_RS21890, FJOH_RS21895, FJOH_RS21900 -> Mostly uncharacterized, incl. Lysylphosphatidylglycerol synthase TM region, and Aldo-keto reductase
FJOH_RS16540, mprF, FJOH_RS16550, FJOH_RS16555, FJOH_RS16560, FJOH_RS21900 -> Mixed, incl. Lysylphosphatidylglycerol synthase TM region, and Lipid degradation
FJOH_RS14750, FJOH_RS14755, FJOH_RS26270, FJOH_RS14765, FJOH_RS14770 -> Mixed, incl. Zinc-binding dehydrogenase, and Dioxygenase activity
FJOH_RS09845, FJOH_RS10180, FJOH_RS10185, FJOH_RS10195, FJOH_RS10200, FJOH_RS10205, FJOH_RS15605, FJOH_RS15610, FJOH_RS15615, FJOH_RS15620, FJOH_RS15625, FJOH_RS15630 -> Mostly uncharacterized, incl. HNH nucleases, and AAA domain, group 15
FJOH_RS09845, FJOH_RS10180, FJOH_RS10185, FJOH_RS10195, FJOH_RS10200, FJOH_RS10205 -> Mixed, incl. Amino acid permease, and Mtb iron assimilation by chelation
FJOH_RS15605, FJOH_RS15610, FJOH_RS15615, FJOH_RS15620, FJOH_RS15625, FJOH_RS15630 -> Mixed, incl. HNH nucleases, and AAA domain, group 15
uppP, FJOH_RS09205, FJOH_RS15490, FJOH_RS15495, FJOH_RS15500, FJOH_RS15505, arsB, FJOH_RS15525, FJOH_RS15530, chrA, FJOH_RS16000, FJOH_RS16005, FJOH_RS16010, FJOH_RS16015, FJOH_RS16025, FJOH_RS16030, FJOH_RS16035, FJOH_RS22845, FJOH_RS22850, FJOH_RS22855, FJOH_RS22860, FJOH_RS22870, FJOH_RS22875, FJOH_RS22880 -> Mixed, incl. Arsenical-resistance protein Acr3, and Protein of unknown function DUF6428
FJOH_RS16000, FJOH_RS16005, FJOH_RS16010, FJOH_RS16015, arsB, FJOH_RS16025, FJOH_RS16030, FJOH_RS16035, FJOH_RS22845, FJOH_RS22850, FJOH_RS22855, FJOH_RS22860, FJOH_RS22870, FJOH_RS22875, FJOH_RS22880 -> Mixed, incl. Phosphoesterase MJ0912, and Arsenical-resistance protein Acr3
FJOH_RS16000, FJOH_RS16005, FJOH_RS16010, FJOH_RS16015, arsB, FJOH_RS16025, FJOH_RS16030 -> Mixed, incl. Phosphoesterase MJ0912, and Arsenical-resistance protein Acr3
FJOH_RS22845, FJOH_RS22850, FJOH_RS22855, FJOH_RS22860, arsB, FJOH_RS22870, FJOH_RS22875 -> Mixed, incl. Phosphoesterase MJ0912, and Arsenical-resistance protein Acr3
uppP, FJOH_RS09205, FJOH_RS15490, FJOH_RS15495, FJOH_RS15500, FJOH_RS15505, arsB, FJOH_RS15525, FJOH_RS15530, chrA -> Mixed, incl. Acid phosphatase homologues, and Chromate transport
FJOH_RS15490, FJOH_RS15495, FJOH_RS15500, FJOH_RS15505, arsB -> Mixed, incl. Arsenical-resistance protein Acr3, and Protein of unknown function DUF6428
FJOH_RS00775, FJOH_RS11475, FJOH_RS14870, ilvD-2, FJOH_RS24630 -> Aminotransferase class IV, and Dehydratase family
FJOH_RS00385, FJOH_RS00635, FJOH_RS04250, FJOH_RS04260, FJOH_RS08985, FJOH_RS08990, FJOH_RS08995, FJOH_RS12870, FJOH_RS12875, FJOH_RS12880, FJOH_RS12885, FJOH_RS12890, FJOH_RS12895, FJOH_RS12900, FJOH_RS14835, FJOH_RS16095, FJOH_RS16110, FJOH_RS16115, FJOH_RS16120, FJOH_RS16125, FJOH_RS16810, ygiD, FJOH_RS16820, azoR, FJOH_RS17220, FJOH_RS17225, FJOH_RS17415, FJOH_RS17540, FJOH_RS26655, FJOH_RS17550, FJOH_RS17555, priA, FJOH_RS18030, FJOH_RS18035, FJOH_RS18040, FJOH_RS18050, FJOH_RS18055, FJOH_RS18060, FJOH_RS18065, FJOH_RS18075, rlmH, FJOH_RS19765, FJOH_RS19920, FJOH_RS20475, FJOH_RS20640, FJOH_RS20860, FJOH_RS21490, FJOH_RS21595, FJOH_RS21600, FJOH_RS21605, FJOH_RS21610, FJOH_RS21615, FJOH_RS25920, FJOH_RS25925, FJOH_RS25930 -> Mixed, incl. HxlR-like helix-turn-helix, and Oxidoreductase activity, acting on single donors with incorporation of molecular oxygen, incorporation of two atoms of oxygen
FJOH_RS00385, FJOH_RS04250, FJOH_RS04260, FJOH_RS08985, FJOH_RS08990, FJOH_RS08995, FJOH_RS16810, ygiD, FJOH_RS16820, FJOH_RS17415, FJOH_RS17540, FJOH_RS26655, FJOH_RS17550, FJOH_RS17555, priA, FJOH_RS18030, FJOH_RS18035, FJOH_RS18040, FJOH_RS18050, FJOH_RS18055, FJOH_RS18060, FJOH_RS18065, FJOH_RS18075, rlmH, FJOH_RS21595, FJOH_RS21600, FJOH_RS21605, FJOH_RS21610, FJOH_RS21615, FJOH_RS25920, FJOH_RS25925, FJOH_RS25930 -> Mostly uncharacterized, incl. Oxidoreductase activity, acting on single donors with incorporation of molecular oxygen, incorporation of two atoms of oxygen, and GCN5-related N-acetyl-transferase
FJOH_RS00385, FJOH_RS04250, FJOH_RS04260, FJOH_RS08990, FJOH_RS17415, priA, FJOH_RS18030, FJOH_RS18035, FJOH_RS18040, FJOH_RS18050, FJOH_RS18055, FJOH_RS18060, FJOH_RS18065, FJOH_RS18075, rlmH, FJOH_RS21595, FJOH_RS21600, FJOH_RS21605, FJOH_RS21610, FJOH_RS21615, FJOH_RS25920, FJOH_RS25925, FJOH_RS25930 -> Mostly uncharacterized, incl. GCN5-related N-acetyl-transferase, and NmrA-like family
FJOH_RS00385, FJOH_RS04250, FJOH_RS04260, FJOH_RS08990, FJOH_RS17415, FJOH_RS18055, FJOH_RS18060, FJOH_RS18065, FJOH_RS21595, FJOH_RS21600, FJOH_RS21605, FJOH_RS21610, FJOH_RS21615, FJOH_RS25920, FJOH_RS25925, FJOH_RS25930 -> Mixed, incl. GCN5-related N-acetyl-transferase, and NmrA-like family
FJOH_RS00385, FJOH_RS04250, FJOH_RS04260, FJOH_RS08990, FJOH_RS17415, FJOH_RS18055, FJOH_RS18060, FJOH_RS18065 -> Mixed, incl. Pirin, and 1-butanol metabolic process
FJOH_RS21595, FJOH_RS21600, FJOH_RS21605, FJOH_RS21610, FJOH_RS21615 -> Mixed, incl. Dienelactone hydrolase family, and GCN5-related N-acetyl-transferase
priA, FJOH_RS18030, FJOH_RS18035, FJOH_RS18040, FJOH_RS18050 -> Mixed, incl. Virulence factor BrkB, and DNA alkylation repair enzyme
FJOH_RS08985, FJOH_RS08995, FJOH_RS16810, ygiD, FJOH_RS16820 -> Oxidoreductase activity, acting on single donors with incorporation of molecular oxygen, incorporation of two atoms of oxygen, and Phospholipase/carboxylesterase/thioesterase
FJOH_RS00635, FJOH_RS12870, FJOH_RS12875, FJOH_RS12880, FJOH_RS12885, FJOH_RS12890, FJOH_RS12895, FJOH_RS12900, FJOH_RS14835, FJOH_RS16095, FJOH_RS16110, FJOH_RS16115, FJOH_RS16120, FJOH_RS16125, azoR, FJOH_RS17220, FJOH_RS17225, FJOH_RS19765, FJOH_RS19920, FJOH_RS20475, FJOH_RS20640, FJOH_RS20860, FJOH_RS21490 -> Mixed, incl. HxlR-like helix-turn-helix, and Exonuclease, RNase T/DNA polymerase III
FJOH_RS00635, FJOH_RS16095, azoR, FJOH_RS17220, FJOH_RS17225, FJOH_RS19765, FJOH_RS19920, FJOH_RS20475, FJOH_RS20640, FJOH_RS20860, FJOH_RS21490 -> HxlR-like helix-turn-helix
FJOH_RS16095, FJOH_RS19765, FJOH_RS19920, FJOH_RS20475, FJOH_RS20640, FJOH_RS21490 -> HxlR-like helix-turn-helix
aroK, aroQ, FJOH_RS01170, aroA, FJOH_RS02720, FJOH_RS02725, FJOH_RS02735, FJOH_RS09055, FJOH_RS09880, FJOH_RS11150, FJOH_RS13430, aroB, hisI, hisF, hisA, hisH, hisB, hisC, hisD, hisG, aroC, FJOH_RS25265, FJOH_RS25275, trpD, trpC, trpF, trpB, trpA -> Phenylalanine, tyrosine and tryptophan biosynthesis, and Histidine biosynthesis
aroK, aroQ, aroA, FJOH_RS02720, FJOH_RS11150, FJOH_RS13430, aroB, aroC, FJOH_RS25265, FJOH_RS25275, trpD, trpC, trpF, trpB, trpA -> Aromatic amino acid biosynthesis, and Anthranilate synthase component I-like
FJOH_RS12880, FJOH_RS12885, FJOH_RS12890, FJOH_RS12895, FJOH_RS12900 -> Mixed, incl. DNA alkylation repair enzyme, and Protein of unknown function DUF1572
FJOH_RS25265, FJOH_RS25275, trpD, trpC, trpF, trpB, trpA -> Tryptophan biosynthesis, and Phenazine biosynthesis
FJOH_RS03870, FJOH_RS03875, FJOH_RS03880, FJOH_RS03890, FJOH_RS09885, FJOH_RS09890, FJOH_RS13560, FJOH_RS14090, FJOH_RS14095, tnpA, FJOH_RS21460, FJOH_RS21465, FJOH_RS21470, FJOH_RS21475, FJOH_RS21480, FJOH_RS21485, FJOH_RS21495, arsC -> Mixed, incl. Knr4/Smi1-like domain, and ArsC family
FJOH_RS13560, tnpA, FJOH_RS21460, FJOH_RS21465, FJOH_RS21470, FJOH_RS21475, FJOH_RS21480, FJOH_RS21485, FJOH_RS21495, arsC -> Mixed, incl. Knr4/Smi1-like domain, and ArsC family
FJOH_RS21465, FJOH_RS21470, FJOH_RS21475, FJOH_RS21480, FJOH_RS21485 -> Knr4/Smi1-like domain
